MapMan bin: RNA processing > RNA modification > tRNA methylation > tRNA guanosine-methyltransferase (TRM5)
Species: Solanum lycopersicum
Database: MapMan bin assignment (PLAZA 5.0)
Identifier: 16.5.7.10
Parent bin: RNA processing > RNA modification > tRNA methylation

Genes assigned to this bin (2):
- LOC101265822 (tRNA (guanine(37)-N1)-methyltransferase 2)
- Solyc12g005280.3
